Arginine and proline metabolism in Bacteroides xylanisolvens ERR2221366
Subsystem of AGORA2 Bacteroides xylanisolvens ERR2221366, a genome-scale metabolic model of Bacteroides xylanisolvens ERR2221366, version 2.01. It holds 21 reactions and 18 genes.

1. 5-deoxyadenosine nuclosidase
   5-Deoxyadenosine + H2O => 5-deoxyribose + Adenine  (cytosol)

2. acetylglutamate kinase, EC 2.7.2.8
   N-acetyl-L-glutamate(2-) + ATP => N-acetyl-L-gamma-glutamyl phosphate(3-) + ADP  (cytosol)
   Genes: ERR2221366.contigs.RAST.CDS.3653

3. N-acetylornithine carbamoyltransferase, EC 2.1.3.9
   N(2)-acetyl-L-ornithine + Carbamoyl phosphate => N-Acetyl-L-citrulline + phosphate  (cytosol)
   Genes: ERR2221366.contigs.RAST.CDS.1194

4. acetylornithine transaminase, EC 2.6.1.11
   N(2)-acetyl-L-ornithine + 2-Oxoglutarate <=> 2-acetamido-5-oxopentanoate + L-glutamate  (cytosol)
   Genes: ERR2221366.contigs.RAST.CDS.407

5. glutamate 5-kinase, EC 2.7.2.11
   ATP + L-glutamate => ADP + L-Glutamate 5-phosphate  (cytosol)
   Genes: ERR2221366.contigs.RAST.CDS.1197

6. Glutamate-5-semialdehyde dehydrogenase, reversible, EC 1.2.1.41
   L-Glutamate 5-phosphate + H+ + NADPH <=> L-Glutamate 5-semialdehyde + NADP+ + phosphate  (cytosol)
   Genes: ERR2221366.contigs.RAST.CDS.1195

7. Adenosylmethionine Decarboxylase, EC 4.1.1.50
   S-Adenosyl-L-methionine + H+ => S-Adenosylmethioninamine + CO2  (cytosol)

8. amidase, EC 3.5.1.4
   4-Guanidinobutanamide + H2O => 4-Guanidinobutanoate + Ammonium  (cytosol)
   Genes: ERR2221366.contigs.RAST.CDS.1548

9. amidase, EC 3.5.1.4
   H2O + 2-Phenylacetamide => Ammonium + phenylacetate  (cytosol)
   Genes: ERR2221366.contigs.RAST.CDS.1548

10. amidase, EC 3.5.1.4
   Acetamide + H2O => Acetate + Ammonium  (cytosol)
   Genes: ERR2221366.contigs.RAST.CDS.1548

11. amidase, EC 3.5.1.4
   Acrylamide + H2O => acrylate + Ammonium  (cytosol)
   Genes: ERR2221366.contigs.RAST.CDS.1548

12. arginine decarboxylase, EC 4.1.1.19
   L-arginine + H+ => agmatinium(2+) + CO2  (cytosol)
   Genes: ERR2221366.contigs.RAST.CDS.3652

13. Agmantine deiminase, EC 3.5.3.12
   agmatinium(2+) + H2O => N-Carbamoylputrescine + Ammonium  (cytosol)
   Genes: ERR2221366.contigs.RAST.CDS.1547

14. agmatinase, EC 3.5.3.11
   agmatinium(2+) + H2O => Putrescine + Urea  (cytosol)

15. L-Erythro-4-Hydroxyglutamate:2-Oxoglutarate Aminotransferase, EC 2.6.1.1
   2-Oxoglutarate + erythro-4-hydroxy-L-glutamate(1-) => 4-hydroxy-2-oxoglutarate(2-) + L-glutamate  (cytosol)
   Genes: ERR2221366.contigs.RAST.CDS.976 or ERR2221366.contigs.RAST.CDS.2318 or ERR2221366.contigs.RAST.CDS.2284 or ERR2221366.contigs.RAST.CDS.738 or ERR2221366.contigs.RAST.CDS.4926

16. 2-dehydro-3-deoxy-phosphogluconate aldolase, EC 4.1.2.14
   4-hydroxy-2-oxoglutarate(2-) <=> glyoxylate + Pyruvate  (cytosol)
   Genes: ERR2221366.contigs.RAST.CDS.2567 and ERR2221366.contigs.RAST.CDS.2567

17. methylthioadenosine nucleosidase, EC 3.2.2.16
   5-Methylthioadenosine + H2O => 5-Methylthio-D-ribose + Adenine  (cytosol)
   Genes: ERR2221366.contigs.RAST.CDS.2440 and ERR2221366.contigs.RAST.CDS.2440

18. L-ProlineNADP+ 5-oxidoreductase, EC 1.5.1.2
   NADP+ + L-proline <=> 1-Pyrroline-5-carboxylate + 2 H+ + NADPH  (cytosol)
   Genes: ERR2221366.contigs.RAST.CDS.3009 or ERR2221366.contigs.RAST.CDS.406

19. L-ProlineNAD+ 5-Oxidoreductase, EC 1.5.1.2, 1.5.99.8
   NAD+ + L-proline => 1-Pyrroline-5-carboxylate + 2 H+ + NADH  (cytosol)
   Genes: ERR2221366.contigs.RAST.CDS.3009 or ERR2221366.contigs.RAST.CDS.406

20. Spermidine acetyltransferase, EC 2.3.1.57
   Acetyl-CoA + Spermidine => N(1)-acetylspermidinium(2+) + CoA + H+  (cytosol)
   Genes: ERR2221366.contigs.RAST.CDS.2320

21. Spermidine acetyltransferase (N8), EC 2.3.1.57, 2.6.1.29
   Acetyl-CoA + Spermidine => CoA + H+ + N(8)-acetylspermidinium(2+)  (cytosol)
   Genes: ERR2221366.contigs.RAST.CDS.2320

Genes: ERR2221366.contigs.RAST.CDS.3653, ERR2221366.contigs.RAST.CDS.1194, ERR2221366.contigs.RAST.CDS.407, ERR2221366.contigs.RAST.CDS.1547, ERR2221366.contigs.RAST.CDS.1548, ERR2221366.contigs.RAST.CDS.3652, ERR2221366.contigs.RAST.CDS.2567, ERR2221366.contigs.RAST.CDS.976, ERR2221366.contigs.RAST.CDS.2318, ERR2221366.contigs.RAST.CDS.2284, ERR2221366.contigs.RAST.CDS.738, ERR2221366.contigs.RAST.CDS.4926, ERR2221366.contigs.RAST.CDS.1195, ERR2221366.contigs.RAST.CDS.1197, ERR2221366.contigs.RAST.CDS.2440, ERR2221366.contigs.RAST.CDS.3009, ERR2221366.contigs.RAST.CDS.406, ERR2221366.contigs.RAST.CDS.2320